Gut microbiome atlas model msp_0302: Chloroalkane and chloroalkene degradation
Organism: unclassified Clostridiales 2 (metagenomic species pangenome msp_0302)
3 reactions.
The model file names no subsystems; reactions are grouped by the subsystem or pathway that their identifiers have in BiGG, VMH, KEGG or MetaCyc, so a group may be only a fragment of its pathway.

1. rxn06926, EC 1.18.6.1
   H2O + ATP + H+ + Ethyne + Reducedferredoxin <-> ADP + Phosphate + Ethylene + Oxidizedferredoxin  (cytosol)

2. trans-3-Chloro-2-propene-1-ol:NAD+ oxidoreductase (rxn14054), EC 1.1.1.1
   NAD + trans-3-Chloro-2-propene-1-ol <-> NADH + H+ + 3-Chloroallyl aldehyde  (cytosol)

3. cis-3-Chloro-2-propene-1-ol:NAD+ oxidoreductase (rxn14089), EC 1.1.1.1
   NAD + cis-3-Chloro-2-propene-1-ol <-> NADH + H+ + cis-3-Chloroallyl aldehyde  (cytosol)